Phospholipid biosynthesis in Candidatus Bandiella numerosa

Genome GCF_029981845.1 (Alphaproteobacteria); 5 of 8 orthologous groups present.

- PlsC, 1-acyl-sn-glycerol-3-phosphate acyltransferase (COG0204; EC 2.3.1.51): N3Z17_RS03135 (WP_282472550.1, 242 aa)
- CdsA, CDP-diglyceride synthetase (COG0575; EC 2.7.7.41): N3Z17_RS03430 (WP_282472605.1, 238 aa)
- Psd, Phosphatidylserine decarboxylase (COG0688; EC 4.1.1.65): N3Z17_RS01435 (WP_282472243.1, 264 aa)
- PgsA, Phosphatidylglycerophosphate synthase (COG0558; EC 2.7.8.5): N3Z17_RS00480 (WP_282472065.1, 182 aa)
- PgpA, Phosphatidylglycerophosphatase A (COG1267; EC 3.1.3.27): N3Z17_RS00495 (WP_282472068.1, 193 aa)
Not found in this genome: PlsB (COG2937), Cls (COG1502), PgpB (COG0671)
